SMAD2/SMAD3:SMAD4 heterotrimer regulates transcription

Organism: Danio rerio
Source: Reactome R-DRE-2173796; GO: positive regulation of transcription by RNA polymerase II (GO:0045944)

Inferred computationally, by protein orthology, from the curated human pathway; names of forms and residue numbers follow that pathway's proteins.

PMID: 12150994, 11274402, 10934479, 11294908, 15150273, 11013220, 10022869, 19914168, 12592392, 14657019, 18568018, 22275377

Parent pathway: Transcriptional activity of SMAD2/SMAD3:SMAD4 heterotrimer

Steps (the source gives no order):

1. WWTR1:SMAD translocates to the nucleus
Reaction: WWTR1:p-2S-SMAD2,3:SMAD4 [cytosol] -> WWTR1:p-2S-SMAD2,3:SMAD4 [nucleoplasm]
Where:
  WWTR1:p-2S-SMAD2,3:SMAD4 = complex of Ghost homologue of p-2S-SMAD2,3:SMAD4, WWTR1
PMID: 18568018

2. FURIN translocates to the plasma membrane
Reaction: FURIN [Golgi membrane] -> FURIN [plasma membrane]
PMID: 15100235

3. Degradation of Ub-SMAD7 (degradation)
Reaction: Ub-SMAD7 -> (degraded)
Takes place in: nucleoplasm
Where:
  Ub-SMAD7 = complex of Ubiquitin, SMAD7
  Ubiquitin = any of RPS27A(1-76), ubc(1-76), UBB(1-76) (uba52), UBB(77-152) (uba52), UBB(153-228) (uba52), ubb(1-76)
PMID: 14657019

Genes (7): A0A0N4SUD2, F1QQ43, rps27a, smad7, uba52, ubc, wwtr1